A KEGG organism pathway
Organism: Naumovozyma castellii (Eukaryotes > Fungi > Ascomycetes > Saccharomycetes)
Derived from the reference map by orthology, which does not show that the pathway is active here.

## Reaction sequence 1
Step 1: 3-Phospho-D-glycerate => 3-Phosphonooxypyruvate. 3-Phospho-D-glycerate + NAD+ <=> 3-Phosphonooxypyruvate + NADH + H+ (R01513, EC 1.1.1.95). Catalysed by D-3-phosphoglycerate dehydrogenase / 2-oxoglutarate reductase: NCAS0A13680 (NCAS_0A13680), NCAS0E03480 (NCAS_0E03480).
Step 2: 3-Phosphonooxypyruvate => O-Phospho-L-serine. O-Phospho-L-serine + 2-Oxoglutarate <=> 3-Phosphonooxypyruvate + L-Glutamate (R04173, EC 2.6.1.52). Catalysed by phosphoserine aminotransferase: NCAS0F00420 (NCAS_0F00420).
Step 3: O-Phospho-L-serine => L-Serine. O-Phospho-L-serine + H2O <=> L-Serine + Orthophosphate (R00582, EC 3.1.3.3). Catalysed by phosphoserine phosphatase: NCAS0A07340 (NCAS_0A07340).

## Reaction sequence 2 (genes listed for only part of it)
Step 1: Formaldehyde => Glycerone. Reaction R01440. No gene is listed for this step.
Step 2: Glycerone => Glycerone phosphate. ATP + Glycerone <=> ADP + Glycerone phosphate (R01011, EC 2.7.1.29). Catalysed by triose/dihydroxyacetone kinase / FAD-AMP lyase (cyclizing): NCAS0A06130 (NCAS_0A06130).
Step 3: Glycerone phosphate <=> D-Fructose 1,6-bisphosphate. D-Fructose 1,6-bisphosphate <=> Glycerone phosphate + D-Glyceraldehyde 3-phosphate (R01068, EC 4.1.2.13). Catalysed by fructose-bisphosphate aldolase, class II: NCAS0H02920 (NCAS_0H02920).
Step 4: D-Fructose 1,6-bisphosphate => D-Fructose 6-phosphate. D-Fructose 1,6-bisphosphate + H2O <=> D-Fructose 6-phosphate + Orthophosphate (R00762, EC 3.1.3.11). Catalysed by fructose-1,6-bisphosphatase I: NCAS0J01330 (NCAS_0J01330).

## Further reactions
  Glycine => L-Serine. 5,10-Methylenetetrahydrofolate + Glycine + H2O <=> Tetrahydrofolate + L-Serine (R00945, EC 2.1.2.1). Catalysed by glycine hydroxymethyltransferase: NCAS0B07350 (NCAS_0B07350), NCAS0C03800 (NCAS_0C03800).
  L-Serine => Hydroxypyruvate. L-Serine + Glyoxylate <=> Hydroxypyruvate + Glycine (R00588, EC 2.6.1.45). Catalysed by alanine-glyoxylate transaminase / serine-glyoxylate transaminase / serine-pyruvate transaminase: NCAS0C03790 (NCAS_0C03790).
  2-Phospho-D-glycerate <=> Phosphoenolpyruvate. 2-Phospho-D-glycerate <=> Phosphoenolpyruvate + H2O (R00658, EC 4.2.1.11). Catalysed by enolase 1/2/3: NCAS0C05630 (NCAS_0C05630), NCAS0D01320 (NCAS_0D01320).
  Acetate <=> Acetyl-CoA. ATP + Acetate + CoA <=> AMP + Diphosphate + Acetyl-CoA (R00235, EC 6.2.1.1). Catalysed by acetyl-CoA synthetase: NCAS0A07630 (NCAS_0A07630), NCAS0B03240 (NCAS_0B03240), NCAS0C03040 (NCAS_0C03040).
  D-Fructose 6-phosphate => D-Fructose 1,6-bisphosphate. ATP + D-Fructose 6-phosphate <=> ADP + D-Fructose 1,6-bisphosphate (R00756, EC 2.7.1.11). Catalysed by 6-phosphofructokinase 1: NCAS0D04360 (NCAS_0D04360), NCAS0F00490 (NCAS_0F00490).
  L-Serine => 5,10-Methylenetetrahydromethanopterin. L-Serine + 5,6,7,8-Tetrahydromethanopterin <=> 5,10-Methylenetetrahydromethanopterin + Glycine + H2O (R09099, EC 2.1.2.1). Catalysed by glycine hydroxymethyltransferase: NCAS0B07350, NCAS0C03800.
  2-Phospho-D-glycerate <=> 3-Phospho-D-glycerate (R01518, EC 5.4.2.11). Catalysed by 2,3-bisphosphoglycerate-dependent phosphoglycerate mutase: NCAS0C03650 (NCAS_0C03650), NCAS0F02370 (NCAS_0F02370).
  S-(Hydroxymethyl)glutathione => S-Formylglutathione. S-(Hydroxymethyl)glutathione + NAD+ <=> S-Formylglutathione + NADH + H+ (R06983, EC 1.1.1.284). Catalysed by S-(hydroxymethyl)glutathione dehydrogenase / alcohol dehydrogenase: NCAS0A14160 (NCAS_0A14160).
  S-Formylglutathione => Formate. S-Formylglutathione + H2O <=> Formate + Glutathione (R00527, EC 3.1.2.12). Catalysed by S-formylglutathione hydrolase: NCAS0A09250 (NCAS_0A09250).

## Compounds on the reference map, across all species
CO2; Pyruvate; Acetyl-CoA; Acetate; Oxaloacetate; Glycine; Glyoxylate; Formate; L-Serine; Formaldehyde; Phosphoenolpyruvate; L-Tyrosine; D-Fructose 6-phosphate; Tetrahydrofolate; Glycerone phosphate; D-Glyceraldehyde 3-phosphate; Methanol; 5,10-Methylenetetrahydrofolate; (S)-Malate; Hydroxypyruvate; Glycerone; 3-Phospho-D-glycerate; D-Ribulose 5-phosphate; Methylamine; Acetyl phosphate; D-Xylulose 5-phosphate; CO; D-Glycerate; 2-Oxoadipate; D-Fructose 1,6-bisphosphate; Tyramine; Dimethylamine; Trimethylamine; Sulfoacetaldehyde; 2-Phospho-D-glycerate; Methanofuran; Coenzyme F420; Formylmethanofuran; O-Phospho-L-serine; S-Formylglutathione; N-Methyl-L-glutamate; Reduced coenzyme F420; Trimethylamine N-oxide; 5,6,7,8-Tetrahydromethanopterin; 5-Formyl-5,6,7,8-tetrahydromethanopterin; Methane; 3-Phosphonooxypyruvate; Coenzyme M; 2-(Methylthio)ethanesulfonate; 5,10-Methenyltetrahydromethanopterin; L-Malyl-CoA; 5,10-Methylenetetrahydromethanopterin; 5-Methyl-5,6,7,8-tetrahydromethanopterin; Coenzyme B; 5-Amino-6-(1-D-ribitylamino)uracil; Coenzyme M 7-mercaptoheptanoylthreonine-phosphate heterodisulfide; 3-Sulfopyruvate; D-arabino-Hex-3-ulose 6-phosphate; (2R)-O-Phospho-3-sulfolactate; (2R)-3-Sulfolactate; S-(Hydroxymethyl)glutathione; (R)-(Homo)2-citrate; 2-Oxopimelate; 2-Oxosuberate; 7-Oxoheptanoic acid; 7-Mercaptoheptanoic acid; 7-Mercaptoheptanoylthreonine; (-)-threo-Iso(homo)2-citrate; (R)-(Homo)3-citrate; (-)-threo-Iso(homo)3-citrate; 5-Methyl-H4SPT; Tetrahydrosarcinapterin; Coenzyme F420-3; Coenzyme F420-1; Coenzyme F420-0; 7,8-Didemethyl-8-hydroxy-5-deazariboflavin; (2S)-Lactyl-2-diphospho-5'-guanosine; (2S)-2-Phospholactate; cis-(Homo)2-aconitate; cis-(Homo)3-aconitate; gamma-Glutamyltyramine; (5-Formylfuran-3-yl)methyl phosphate; [5-(Aminomethyl)furan-3-yl]methyl phosphate; [5-(Aminomethyl)furan-3-yl]methyl diphosphate; (4-{4-[2-(gamma-L-Glutamylamino)ethyl]phenoxymethyl}furan-2-yl)methanamine; 5-Amino-5-(4-hydroxybenzyl)-6-(D-ribitylimino)-5,6-dihydrouracil; Dehydro coenzyme F420-0; Enolpyruvoyl-2-diphospho-5'-guanosine

This pathway is Methane metabolism - Naumovozyma castellii.
KEGG pathway ncs00680
Class: Metabolism > Energy metabolism

Methane is metabolized principally by methanotrophs and methanogens in the global carbon cycle. Methanotrophs consume methane as the only source of carbon, while methanogens produce methane as a metabolic byproduct. Methylotrophs, which are microorganisms that can obtain energy for growth by oxidizing one-carbon compounds, such as methanol and methane, are situated between methanotrophs and methanogens. Methanogens can obtain energy for growth by converting a limited number of substrates to methane under anaerobic conditions. Three types of methanogenic pathways are known: CO2 to methane, methanol to methane, and acetate to methane. Methanogens use 2-mercaptoethanesulfonate (CoM; coenzyme M) as the terminal methyl carrier in methanogenesis and have four enzymes for CoM biosynthesis. Coenzyme B-Coenzyme M heterodisulfide reductase (Hdr), requiring for the final reaction steps of methanogenic pathway, is divided into two types: cytoplasmic HdrABC in most methanogens and membrane-bound HdrED in Methanosarcina species. In methanotrophs and methyltrophs methane is oxidized to form formaldehyde, which is at the diverging point for further oxidation to CO2 for energy source and assimilation for biosynthesis. There are three pathways that convert formaldehyde to C2 or C3 compounds: serine pathway, ribulose monophosphate pathway, and xylulose monophosphate pathway. The first two pathways are found in prokaryotes and the third is found in yeast. As a special case of methylotrophs, various amines can be used as carbon sources in trimethylamine metabolism.

## Modules complete in this genome
  Serine biosynthesis, glycerate-3P => serine (M00020)

## Related pathways
  Glycolysis / Gluconeogenesis; Pentose phosphate pathway; Glycine, serine and threonine metabolism; Lysine biosynthesis; Glyoxylate and dicarboxylate metabolism; Riboflavin metabolism; Folate biosynthesis; Nitrogen metabolism; Sulfur metabolism
